Lrp1b
Organism: Rattus norvegicus

Ligands in cell-cell communication lists:
Serpine1 (Plasminogen activator inhibitor 1): listed by ConnectomeDB2025; inferred from the human pair; PMID 12194987